# Glutathione metabolism - Salinimicrobium tongyeongense
KEGG pathway sahn00480
Organism: Salinimicrobium tongyeongense (Prokaryotes > Bacteria > Bacteroidota > Salinimicrobium)
The steps and any description are KEGG's general ones. This genome's genes are matched to them by orthology.
Only part of this genome's gene assignments is listed here.
Class: Metabolism > Metabolism of other amino acids

## Reactions
5-Oxoproline => L-Glutamate. ATP + 5-Oxoproline + 2 H2O <=> ADP + Orthophosphate + L-Glutamate (R00251, EC 3.5.2.9). Catalysed by 5-oxoprolinase (ATP-hydrolysing) subunit A: pxpA (JRG66_01535).
NADPH + Glutathione disulfide => NADP+ + Glutathione. 2 Glutathione + NADP+ <=> Glutathione disulfide + NADPH + H+ (R00115, EC 1.8.1.7). Catalysed by glutathione reductase (NADPH): JRG66_02725.
Glutathione => Glutathione disulfide. Hydrogen peroxide + 2 Glutathione <=> Glutathione disulfide + 2 H2O (R00274, EC 1.11.1.9). Catalysed by glutathione peroxidase: JRG66_15165.
Glutathione => Cys-Gly + L-Glutamate. Glutathione + H2O <=> Cys-Gly + L-Glutamate (R00494, EC 3.4.19.13). Catalysed by gamma-glutamyltranspeptidase / glutathione hydrolase: ggt (JRG66_00310).
Cys-Gly => Glycine + L-Cysteine. Cys-Gly + H2O <=> L-Cysteine + Glycine (R00899, EC 3.4.11.2). Catalysed by aminopeptidase N: JRG66_15175.
Glutathione + L-Amino acid => (5-L-Glutamyl)-L-amino acid + Cys-Gly. Glutathione + L-Amino acid <=> Cys-Gly + (5-L-Glutamyl)-L-amino acid (R01262, EC 2.3.2.2). Catalysed by gamma-glutamyltranspeptidase / glutathione hydrolase: ggt.
R-S-Glutathione => R-S-Cysteinylglycine + L-Glutamate. R-S-Glutathione + H2O <=> R-S-Cysteinylglycine + L-Glutamate (R03916, EC 2.3.2.2). Catalysed by gamma-glutamyltranspeptidase / glutathione hydrolase: ggt.
R-S-Cysteinylglycine => S-Substituted L-cysteine + Glycine. R-S-Cysteinylglycine + H2O <=> S-Substituted L-cysteine + Glycine (R04951, EC 3.4.11.2). Catalysed by aminopeptidase N: JRG66_15175.
NADP+ => NADPH. Isocitrate + NADP+ <=> 2-Oxoglutarate + CO2 + NADPH + H+ (R00267, EC 1.1.1.42). Catalysed by isocitrate dehydrogenase: JRG66_00065.
